Glutathione biosynthesis in Catenovulum maritimum

Class: Sulfur metabolism. Proteins placed by automatic annotation (unreviewed entries).

Sub-pathway: glutathione from L-cysteine and L-glutamate
Step 1 of 2: glutamate--cysteine ligase (EC 6.3.2.2). Genes: gshA (XM47_08680, A0A0J8GRX4)
  L-cysteine + L-glutamate + ATP = gamma-L-glutamyl-L-cysteine + ADP + phosphate + H(+) [RHEA:13285]
Step 2 of 2: glutathione synthase (EC 6.3.2.3). Genes: gshB (XM47_10460, A0A0J8GR24)
  gamma-L-glutamyl-L-cysteine + glycine + ATP = glutathione + ADP + phosphate + H(+) [RHEA:13557]
